Lipid IV(A) biosynthesis in Arachis duranensis

Class: Glycolipid biosynthesis. Proteins placed by automatic annotation (unreviewed entries).

Sub-pathway: lipid IV(A) from (3R)-3-hydroxytetradecanoyl-[acyl-carrier-protein] and UDP-N-acetyl-alpha-D-glucosamine
Step 2 of 6: UDP-3-O-acyl-N-acetylglucosamine deacetylase (EC 3.5.1.108). Genes: LOC107495302 (A0A6P4DPP5)
  a UDP-3-O-[(3R)-3-hydroxyacyl]-N-acetyl-alpha-D-glucosamine + H2O = a UDP-3-O-[(3R)-3-hydroxyacyl]-alpha-D-glucosamine + acetate [RHEA:67816]

Not placed at a step:
Other members. Genes: LOC107481860 (A0A6P4CX45)
